Glycosylphosphatidylinositol (GPI)-anchor biosynthesis - Cryptococcus deuterogattii
KEGG pathway cdeu00563
Organism: Cryptococcus deuterogattii (Eukaryotes > Fungi > Basidiomycetes > Tremellomycetes)
Genes are placed on KEGG's reference pathway by orthology. The organism may not use every step.
Class: Metabolism > Glycan biosynthesis and metabolism

GPI-anchor biosynthesis, core oligosaccharide (module M00065, partly present)
1. 1-Phosphatidyl-D-myo-inositol => (GlcNAc)1 (Ino-P)1. UDP-N-acetyl-D-glucosamine + 1-Phosphatidyl-D-myo-inositol <=> UDP + G00143 (R05916, EC 2.4.1.198). Catalysed by phosphatidylinositol N-acetylglucosaminyltransferase subunit A: CNBG_0677; phosphatidylinositol N-acetylglucosaminyltransferase subunit C: CNBG_4298; phosphatidylinositol N-acetylglucosaminyltransferase subunit Q: CNBG_4440; phosphatidylinositol N-acetylglucosaminyltransferase subunit P: CNBG_5981; dolichol phosphate-mannose biosynthesis regulatory protein: CNBG_1071.
2. (GlcNAc)1 (Ino-P)1 => (GlcN)1 (Ino-P)1. G00143 + H2O <=> G00144 + Acetate (R05917, EC 3.5.1.89). Catalysed by N-acetylglucosaminylphosphatidylinositol deacetylase: CNBG_3667.
3. (GlcN)1 (Ino-P)1 => (GlcN)1 (Ino(acyl)-P)1. G00144 + Palmitoyl-CoA <=> G00145 + CoA (R05918, EC 2.3.-.-). Catalysed by glucosaminylphosphatidylinositol acyltransferase: CNBG_2857.
4. (GlcN)1 (Ino(acyl)-P)1 => (GlcN)1 (Ino(acyl)-P)1 (Man)1. Dolichyl phosphate D-mannose + G00145 <=> Dolichyl phosphate + G00146 (R05919, EC 2.4.1.-). Catalysed by GPI mannosyltransferase 1 subunit M: CNBG_1573.
5. (GlcN)1 (Ino(acyl)-P)1 (Man)1 <=> (GlcN)1 (Ino(acyl)-P)1 (Man)2. G00146 + Dolichyl phosphate D-mannose <=> G13128 + Dolichyl phosphate (R12350, EC 2.4.1.-). Catalysed by GPI mannosyltransferase 2: CNBG_3520.
6. (GlcN)1 (Ino(acyl)-P)1 (Man)2 <=> (GlcN)1 (Ino(acyl)-P)1 (Man)2 (EtN)1 (P)1. Reaction R12351. No gene is listed for this step.
7. (GlcN)1 (Ino(acyl)-P)1 (Man)2 (EtN)1 (P)1 => (GlcN)1 (Ino(acyl)-P)1 (Man)3 (EtN)1 (P)1. Dolichyl phosphate D-mannose + G00148 <=> Dolichyl phosphate + G00149 (R05922, EC 2.4.1.-). Catalysed by GPI mannosyltransferase 3: CNBG_3540.
8. (GlcN)1 (Ino(acyl)-P)1 (Man)3 (EtN)1 (P)1 => (GlcN)1 (Ino(acyl)-P)1 (Man)3 (EtN)2 (P)2. Phosphatidylethanolamine + G00149 <=> 1,2-Diacyl-sn-glycerol + G13044 (R08107, EC 2.7.-.-). Catalysed by GPI ethanolamine phosphate transferase 2/3 subunit F: CNBG_4068; GPI ethanolamine phosphate transferase 3 subunit O: CNBG_4256.
9. (GlcN)1 (Ino(acyl)-P)1 (Man)3 (EtN)2 (P)2 => (GlcN)1 (Ino(acyl)-P)1 (Man)3 (EtN)3 (P)3. Phosphatidylethanolamine + G13044 <=> 1,2-Diacyl-sn-glycerol + G13152 (R12702, EC 2.7.-.-). Catalysed by GPI ethanolamine phosphate transferase 2/3 subunit F: CNBG_4068.

GPI-anchor remodeling (module M00983, partly present)
1. C22970 => C22971. C22970 + H2O <=> C22971 + Hexadecanoic acid (R13398, EC 3.-.-.-). Catalysed by GPI inositol-deacylase: CNBG_1863.
2. C22971 => C22963. C22971 + H2O <=> C22963 + Ethanolamine phosphate (R13399, EC 3.1.-.-). Catalysed by ethanolamine phosphate phosphodiesterase: CNBG_1918.
3. C22963 => C22964. C22963 + H2O <=> C22964 + Unsaturated fatty acid (R13394, EC 3.1.1.-). Catalysed by post-GPI attachment to proteins factor 3: CNBG_3706.
4. C22964 => C22965. Reaction R13396. No gene is listed for this step.

Further reactions
(GlcN)1 (Ino(acyl)-P)1 (Man)4 (EtN)1 (P)1 + Phosphatidylethanolamine => (GlcN)1 (Ino(acyl)-P)1 (Man)4 (EtN)2 (P)2. Phosphatidylethanolamine + G00140 <=> 1,2-Diacyl-sn-glycerol + G00141 (R05923, EC 2.7.-.-). Catalysed by GPI ethanolamine phosphate transferase 2/3 subunit F: CNBG_4068; GPI ethanolamine phosphate transferase 3 subunit O: CNBG_4256.
(GlcN)1 (Ino(acyl)-P)1 (Man)4 (EtN)2 (P)2 + Phosphatidylethanolamine => (GlcN)1 (Ino(acyl)-P)1 (Man)4 (EtN)3 (P)3. Phosphatidylethanolamine + G00141 <=> 1,2-Diacyl-sn-glycerol + G00151 (R05924, EC 2.7.-.-). Catalysed by GPI ethanolamine phosphate transferase 2/3 subunit F: CNBG_4068.
C22972 => Hexadecanoic acid + C22966. C22972 + H2O <=> C22966 + Hexadecanoic acid (R12687, EC 3.-.-.-). Catalysed by GPI inositol-deacylase: CNBG_1863.
C22966 => C22967. C22966 + H2O <=> C22967 + Unsaturated fatty acid (R13395, EC 3.1.1.-). Catalysed by post-GPI attachment to proteins factor 3: CNBG_3706.
Cerotoyl-CoA + C22967 => C22968. C22967 + Cerotoyl-CoA <=> C22968 + CoA (R13397). Catalysed by membrane-bound O-acyltransferase GUP1_2: CNBG_1691.

Other genes on the map
CNBG_2545: uncharacterized protein [K05289]
CNBG_1915: phosphatidylinositol glycan class K [K05290]
CNBG_1768: phosphatidylinositol glycan class S [K05291]
CNBG_2166: phosphatidylinositol glycan class T [K05292]
CNBG_1503: phosphatidylinositol glycan class U [K05293]
CNBG_4607: calcofluor white hypersensitive protein [K27881]
